Vesicle trafficking > anterograde trafficking > protein cargo receptor activities
Beta vulgaris subsp. vulgaris, MapMan bin assignment (MapMan store resource 534)

Identifier: 22.1.2
Parent bin: Vesicle trafficking > anterograde trafficking
Child terms with annotated genes: Vesicle trafficking > anterograde trafficking > protein cargo receptor activities > P24 GPI-anchor protein cargo receptor complex (7); Vesicle trafficking > anterograde trafficking > protein cargo receptor activities > membrane protein cargo receptor (CNIH) (2)

Vesicle trafficking > anterograde trafficking > protein cargo receptor activities > P24 GPI-anchor protein cargo receptor complex (7):
bv2_040260_zkee, bv3_061770_touc, bv3_068310_rane, bv4_080240_nqyw, bv6_143800_rucm, bv6_153370_uiqu, bv9_206130_nhjc

Vesicle trafficking > anterograde trafficking > protein cargo receptor activities > membrane protein cargo receptor (CNIH) (2):
bv3_060880_rceh bv5_101860_cuxd
